A KEGG organism pathway
Organism: Cebus imitator (Panamanian white-faced capuchin) (Eukaryotes > Animals > Mammals > Primates)
Derived from the reference map by orthology, which does not show that the pathway is active here.

[Genes]
- CCR5 (108299448): C-C chemokine receptor type 5 [K04180]
- CXCR4 (108293365): C-X-C chemokine receptor type 4 [K04189]
- CD4 (108295007): T-cell surface glycoprotein CD4 [K06454]
- 108283658: CD209 antigen-like isoform X1 [K06563]
- 108283660: CD209 antigen-like protein 2 [K06563]

Name of this pathway: Virion - Human immunodeficiency virus - Cebus imitator (Panamanian white-faced capuchin)
KEGG pathway cimi03260
Class: Genetic Information Processing > Information processing in viruses
